MapMan bin: Protein translocation > nucleus > nucleocytoplasmic transport > nuclear pore complex (NPC) > linker subcomplex
Species: Chondrus crispus
Database: MapMan bin assignment (Mercator4 X4, Ensembl Plants 39)
Identifier: 23.5.1.1.3
Parent bin: Protein translocation > nucleus > nucleocytoplasmic transport > nuclear pore complex (NPC)
Child terms with annotated genes: Protein translocation > nucleus > nucleocytoplasmic transport > nuclear pore complex (NPC) > linker subcomplex > NUP93 scaffold nucleoporin (2)

Protein translocation > nucleus > nucleocytoplasmic transport > nuclear pore complex (NPC) > linker subcomplex > NUP93 scaffold nucleoporin (2):
CHC_T00001092001, CHC_T00002849001
